L-tryptophan biosynthesis in Candidatus Synechococcus spongiarum LMB bulk15M

Class: Amino-acid biosynthesis. Proteins placed by automatic annotation (unreviewed entries).

Sub-pathway: L-tryptophan from chorismate
Step 5 of 5: tryptophan synthase (EC 4.2.1.20). Genes: BV61_02105 (A0A1T1D238), trpA (BV61_01115, A0A1T1D345)
  (1S,2R)-1-C-(indol-3-yl)glycerol 3-phosphate + L-serine = D-glyceraldehyde 3-phosphate + L-tryptophan + H2O [RHEA:10532]
